Biotin biosynthesis in Homoserinibacter YIM 151385

Genome GCF_027912415.1 (Actinomycetota); 3 of 8 orthologous groups present.

- UbiE, Ubiquinone/menaquinone biosynthesis C-methylase UbiE/MenG (COG2226): OF852_RS04190 (WP_271120552.1, 211 aa), OF852_RS05090 (WP_271120721.1, 267 aa), OF852_RS08615 (WP_271118757.1, 255 aa)
- BioA, Adenosylmethionine-8-amino-7-oxononanoate aminotransferase (COG0161; EC 2.6.1.62): OF852_RS01590 (WP_271120065.1, 472 aa)
  (8S)-8-amino-7-oxononanoate + S-adenosyl-L-methionine = S-adenosyl-4-methylsulfanyl-2-oxobutanoate + (7R,8S)-7,8-diammoniononanoate
- BirA2, Biotin-protein ligase (COG0340; EC 6.3.4.15): OF852_RS07555 (WP_271118566.1, 264 aa)
  biotin + L-lysyl-[protein] + ATP = N(6)-biotinyl-L-lysyl-[protein] + AMP + diphosphate + H(+)
Not found in this genome: CypX (COG2124), BioW (COG1424), BioF (COG0156), BioD (COG0132), BioB (COG0502)
